Organism: Halopiger xanaduensis SH-6, genome GCF_000217715.1 (Euryarchaeota); 6 of 9 orthologous groups of one pathway present.

- FolE2, GTP cyclohydrolase II (COG1469; EC 3.5.4.16): HALXA_RS05950 (WP_013879407.1, 311 aa)
  GTP + H2O = 7,8-dihydroneopterin 3'-triphosphate + formate + H(+)
- NIF3, GTP cyclohydrolase II (COG0327; EC 3.5.4.16): HALXA_RS07210 (WP_049895235.1, 255 aa)
  GTP + H2O = 7,8-dihydroneopterin 3'-triphosphate + formate + H(+)
- PhoA, Alkaline phosphatase (COG1785; EC 3.1.3.1): HALXA_RS03860 (WP_013879001.1, 521 aa)
  a phosphate monoester + H2O = an alcohol + phosphate
- FolP, Dihydropteroate synthase (COG0294; EC 2.5.1.15): HALXA_RS09530 (WP_013880133.1, 832 aa), HALXA_RS13095 (WP_013880860.1, 396 aa)
  (7,8-dihydropterin-6-yl)methyl diphosphate + 4-aminobenzoate = 7,8-dihydropteroate + diphosphate
- FolC, Folylpolyglutamate synthase/Dihydrofolate synthase (COG0285; EC 6.3.2.12;EC 6.3.2.17): HALXA_RS09530 (WP_013880133.1, 832 aa)
  7,8-dihydropteroate + L-glutamate + ATP = 7,8-dihydrofolate + ADP + phosphate + H(+); (6S)-5,6,7,8-tetrahydrofolyl-(gamma-L-Glu)(n) + L-glutamate + ATP = (6S)-5,6,7,8-tetrahydrofolyl-(gamma-L-Glu)(n+1) + ADP + phosphate + H(+)
- FolA, Dihydrofolate reductase (COG0262; EC 1.5.1.3): HALXA_RS11860 (WP_013880611.1, 189 aa), HALXA_RS21200 (WP_280985417.1, 64 aa)
  (6S)-5,6,7,8-tetrahydrofolate + NADP(+) = 7,8-dihydrofolate + NADPH + H(+)
Not found in this genome: FolE (COG0302), FolB (COG1539), FolK (COG0801)

Pathway or system: Folate biosynthesis.
